Organism: Homo sapiens

Predicted complexes listed under this subunit:
- VCAN, [this subunit], METTL8 [hu.MAP2]
- [this subunit], HBEGF, EDA2R [hu.MAP3]
- [this subunit], GTF3C6, MTNAP1, METTL8, GMEB2, GMEB1 [hu.MAP2]

Subunit: CD44